Glycolysis in Crotalus adamanteus

Class: Carbohydrate degradation. Proteins placed by automatic annotation (unreviewed entries).

Sub-pathway: D-glyceraldehyde 3-phosphate and glycerone phosphate from D-glucose
Step 1 of 4: hexokinase (EC 2.7.1.1); glucokinase (EC 2.7.1.2). Genes: A0A0F7ZDQ3
  D-glucose + ATP = D-glucose 6-phosphate + ADP + H(+) [RHEA:17825]
  a D-hexose + ATP = a D-hexose 6-phosphate + ADP + H(+) [RHEA:22740]
  D-fructose + ATP = D-fructose 6-phosphate + ADP + H(+) [RHEA:16125]
Step 2 of 4: glucose-6-phosphate isomerase (EC 5.3.1.9). Genes: pgi (J3S4V1)
  alpha-D-glucose 6-phosphate = beta-D-fructose 6-phosphate [RHEA:11816]
Step 3 of 4: 6-phosphofructokinase (EC 2.7.1.11). Genes: A0A0F7ZBK1, A0A0F7ZC39
  beta-D-fructose 6-phosphate + ATP = beta-D-fructose 1,6-bisphosphate + ADP + H(+) [RHEA:16109]
Step 4 of 4: fructose-bisphosphate aldolase (EC 4.1.2.13). Genes: J3S3Z1, J3S860, A0A0F7ZAU0
  beta-D-fructose 1,6-bisphosphate = D-glyceraldehyde 3-phosphate + dihydroxyacetone phosphate [RHEA:14729]

Sub-pathway: D-glyceraldehyde 3-phosphate from glycerone phosphate
Step 1 of 1: triose-phosphate isomerase (EC 5.3.1.1); methylglyoxal synthase (EC 4.2.3.3). Genes: J3S1D9
  D-glyceraldehyde 3-phosphate = dihydroxyacetone phosphate [RHEA:18585]
  dihydroxyacetone phosphate = methylglyoxal + phosphate [RHEA:17937]

Sub-pathway: pyruvate from D-glyceraldehyde 3-phosphate
Step 1 of 5: glyceraldehyde-3-phosphate dehydrogenase (phosphorylating) (EC 1.2.1.12); glyceraldehyde-3-phosphate dehydrogenase (NAD(P)(+)) (phosphorylating) (EC 1.2.1.59). Genes: J3SEF4
  D-glyceraldehyde 3-phosphate + phosphate + NAD(+) = (2R)-3-phospho-glyceroyl phosphate + NADH + H(+) [RHEA:10300]
  S-nitroso-L-cysteinyl-[GAPDH] + L-cysteinyl-[protein] = L-cysteinyl-[GAPDH] + S-nitroso-L-cysteinyl-[protein] [RHEA:66684]
Step 2 of 5: phosphoglycerate kinase (EC 2.7.2.3). Genes: A0A0F7Z4P8
  (2R)-3-phosphoglycerate + ATP = (2R)-3-phospho-glyceroyl phosphate + ADP [RHEA:14801]
Step 4 of 5: phosphopyruvate hydratase (EC 4.2.1.11). Genes: J3SBT0
  (2R)-2-phosphoglycerate = phosphoenolpyruvate + H2O [RHEA:10164]
Step 5 of 5: pyruvate kinase (EC 2.7.1.40). Genes: A0A0F7ZBM2
  pyruvate + ATP = phosphoenolpyruvate + ADP + H(+) [RHEA:18157]
